# RNA > regulation of transcription > E2F/DP transcription factor family

Organism: Eucalyptus grandis
Source: MapMan bin assignment (MapMan 3, Phytozome 201)

Genes assigned to this bin (5):
LOC104419312, LOC104421337, LOC104426302, LOC104439509, LOC104447105

Identifier: 27.3.18
Parent bin: RNA > regulation of transcription
